Kluyveromyces_marxianus (Yeast-Species-GEMs, models): Alanine, aspartate and glutamate metabolism
Organism: Kluyveromyces marxianus
30 reactions and 25 genes.

- 1-pyrroline-5-carboxylate + 2 H2O + NAD ⇌ H+ + L-glutamate + NADH in the mitochondrion. 1-pyrroline-5-carboxylate dehydrogenase (EC 1.2.1.88), encoded by PUT2 [W0TC82_KLUMD].
- L-glutamate + oxaloacetate → 2-oxoglutarate + L-aspartate in the mitochondrion. aspartate transaminase (EC 2.6.1.1), encoded by AAT1 [W0T718_KLUMD].
- 2-oxoglutarate + L-alanine ⇌ L-glutamate + pyruvate in the mitochondrion. L-alanine transaminase (EC 2.6.1.2), encoded by ALT1 [W0TAU8_KLUMD].
- 2-oxoglutarate + erythro-4-hydroxy-L-glutamic acid → 4-hydroxy-2-oxoglutarate + L-glutamate in the mitochondrion. L-erythro-4-hydroxyglutamate:2-oxoglutarate aminotransferase (EC 2.6.1.1), encoded by AAT1 [W0T718_KLUMD].
- 5'-phosphoribosyl-4-(N-succinocarboxamide)-5-aminoimidazole → AICAR + fumarate in the cytoplasm. adenylosuccinate lyase (AICAR) (EC 4.3.2.2), encoded by ADE13 [W0T7J6_KLUMD].
- adenylo-succinate ⇌ AMP + fumarate in the cytoplasm. adenylosuccinate lyase (EC 4.3.2.2), encoded by ADE13 [W0T7J6_KLUMD].
- (N(omega)-L-arginino)succinic acid ⇌ fumarate + L-arginine in the cytoplasm. argininosuccinate lyase (EC 4.3.2.1), encoded by ARG4 [YHR018C].
- glyoxylate + L-alanine → L-glycine + pyruvate in the cytoplasm. alanine glyoxylate aminotransferase (EC 2.6.1.44), encoded by AGX1 [W0T562_KLUMD].
- 1-pyrroline-3-hydroxy-5-carboxylic acid + 2 H2O + NAD ⇌ erythro-4-hydroxy-L-glutamic acid + H+ + NADH in the mitochondrion. L-1-pyrroline-3-hydroxy-5-carboxylate dehydrogenase (EC 1.2.1.88), encoded by PUT2 [W0TC82_KLUMD].
- H2O + L-4-hydroxyglutamic semialdehyde + NAD ⇌ erythro-4-hydroxy-L-glutamic acid + 2 H+ + NADH in the mitochondrion. L-4-hydroxyglutamate semialdehyde dehydrogenase (EC 1.2.1.88), encoded by PUT2 [W0TC82_KLUMD].
- 2-oxoglutarate + gamma-aminobutyrate → L-glutamate + succinic semialdehyde in the cytoplasm. 4-aminobutyrate transaminase (EC 2.6.1.19), encoded by UGA1 [W0T9B9_KLUMD].
- 2-oxoglutarate + L-aspartate ⇌ L-glutamate + oxaloacetate in the cytoplasm. aspartate transaminase (EC 2.6.1.1), encoded by AAT2 [W0T8Z5_KLUMD] or AAT1 [W0T718_KLUMD].
- H+ + L-glutamate → CO2 + gamma-aminobutyrate in the cytoplasm. glutamate decarboxylase (EC 4.1.1.15), encoded by GAD1 [W0TAN7_KLUMD].
- H2O + L-glutamate + NAD → 2-oxoglutarate + ammonium + H+ + NADH in the cytoplasm. glutamate dehydrogenase (NAD) (EC 1.4.1.2), encoded by GDH2 [W0T6D8_KLUMD].
- 2-oxoglutarate + ammonium + H+ + NADPH → H2O + L-glutamate + NADP(+) in the cytoplasm. glutamate dehydrogenase (NADP) (EC 1.4.1.4), encoded by GDH3 [W0TCB9_KLUMD] or GDH1 [YOR375C].
- ammonium + ATP + L-glutamate → ADP + H+ + L-glutamine + phosphate in the cytoplasm. glutamine synthetase (EC 6.3.1.2), encoded by GLN1 [W0TGP2_KLUMD].
- ATP + H2O + L-aspartate + L-glutamine → AMP + diphosphate + H+ + L-asparagine + L-glutamate in the cytoplasm. asparagine synthase (glutamine-hydrolysing) (EC 6.3.5.4), encoded by ASN2 [YGR124W] or ASN1 [W0TIZ7_KLUMD].
- H2O + L-asparagine → ammonium + L-aspartate in the cytoplasm. L-asparaginase (EC 3.5.1.1), encoded by ASP1 [W0TFW9_KLUMD].
- GTP + IMP + L-aspartate → adenylo-succinate + GDP + 2 H+ + phosphate in the cytoplasm. adenylosuccinate synthase (EC 6.3.4.4), encoded by ADE12 [W0TGM4_KLUMD].
- ATP + L-aspartate + L-citrulline ⇌ (N(omega)-L-arginino)succinic acid + AMP + diphosphate + H+ in the cytoplasm. argininosuccinate synthase (EC 6.3.4.5), encoded by ARG1 [W0T2L5_KLUMD].
- carbamoyl phosphate + L-aspartate → H+ + N-carbamoyl-L-aspartate + phosphate in the cytoplasm. aspartate carbamoyltransferase (EC 2.1.3.2, 6.3.5.5), encoded by URA2 [W0TK04_KLUMD].
- 2 ATP + bicarbonate + H2O + L-glutamine → 2 ADP + carbamoyl phosphate + 2 H+ + L-glutamate + phosphate in the cytoplasm. carbamoyl-phosphate synthase (glutamine-hydrolysing) (EC 2.1.3.2, 6.3.5.5), encoded by URA2 [W0TK04_KLUMD] and CPA2 [YJR109C] and CPA1 [W0TD58_KLUMD].
- 2-oxoglutarate + H+ + L-glutamine + NADH → 2 L-glutamate + NAD in the cytoplasm. glutamate synthase (NADH2) (EC 1.4.1.14), encoded by GLT1 [W0TD39_KLUMD].
- D-fructose 6-phosphate + L-glutamine → alpha-D-glucosamine 6-phosphate + L-glutamate in the cytoplasm. glutamine-fructose-6-phosphate transaminase (EC 2.6.1.16), encoded by GFA1 [W0T6B9_KLUMD].
- H2O + L-glutamine + PRPP → 5-phosphoribosylamine + diphosphate + L-glutamate in the cytoplasm. phosphoribosylpyrophosphate amidotransferase (EC 2.4.2.14), encoded by ADE4 [W0T3E2_KLUMD].
- H2O + NADP(+) + succinic semialdehyde → 2 H+ + NADPH + succinate in the cytoplasm. succinate-semialdehyde dehydrogenase (NADP) (EC 1.2.1.16), encoded by UGA2 [W0TF38_KLUMD].
- 2-oxoglutarate + erythro-4-hydroxy-L-glutamic acid → 4-hydroxy-2-oxoglutarate + L-glutamate in the cytoplasm. L-erythro-4-hydroxyglutamate:2-oxoglutarate aminotransferase (EC 2.6.1.1), encoded by AAT2 [W0T8Z5_KLUMD].
- 2-oxoglutarate + L-aspartate ⇌ L-glutamate + oxaloacetate in the peroxisome. aspartate transaminase (EC 2.6.1.1), encoded by AAT2 [W0T8Z5_KLUMD].
- 3-(4-hydroxyphenyl)pyruvate + L-glutamate → 2-oxoglutarate + L-tyrosine in the peroxisome. tyrosine transaminase (EC 2.6.1.1), encoded by AAT2 [W0T8Z5_KLUMD].
- 2-oxoglutarate + erythro-4-hydroxy-L-glutamic acid → 4-hydroxy-2-oxoglutarate + L-glutamate in the peroxisome. L-erythro-4-hydroxyglutamate:2-oxoglutarate aminotransferase (EC 2.6.1.1), encoded by AAT2 [W0T8Z5_KLUMD].

Genes: PUT2, UGA1, ADE13, ADE12, AGX1, ARG4, ARG1, ASN2, ASN1, URA2, AAT2, AAT1, CPA2, CPA1, GAD1, GDH2, GDH3, GDH1, GLT1, GLN1, GFA1, ALT1, ASP1, ADE4, UGA2